One subsystem of AGORA2 Phascolarctobacterium succinatutens YIT 12067, a genome-scale metabolic model of Phascolarctobacterium succinatutens YIT 12067, version 2.01: 18 reactions and 5 genes.
Reactions are grouped by the subsystem they have in other AGORA2 strains.

reaction | equation | compartment | EC | gene rule | PMID
Hydrolysis of L-alanyl-L-aspartate | L-alanyl-L-aspartate + H2O <-> L-alanine + L-aspartate | cytoplasm | 3.4.11.23 | (626939.3.peg.1273 and 626939.3.peg.71) or 626939.3.peg.1559 or 626939.3.peg.636 or 626939.3.peg.730 | -
Hydrolysis of L-alanyl-L-glutamine | L-alanyl-L-glutamine + H2O <-> L-alanine + L-glutamine | cytoplasm | 3.4.11.23 | (626939.3.peg.1273 and 626939.3.peg.71) or 626939.3.peg.1559 or 626939.3.peg.636 or 626939.3.peg.730 | -
Hydrolysis of L-alanyl-L-glutamate | L-alanyl-L-glutamate + H2O <-> L-alanine + L-glutamate | cytoplasm | 3.4.11.23 | (626939.3.peg.1273 and 626939.3.peg.71) or 626939.3.peg.1559 or 626939.3.peg.636 or 626939.3.peg.730 | -
Hydrolysis of L-alanylglycine | L-alanylglycine + H2O <-> L-alanine + Glycine | cytoplasm | 3.4.11.23 | (626939.3.peg.1273 and 626939.3.peg.71) or 626939.3.peg.1559 or 626939.3.peg.636 or 626939.3.peg.730 | -
Hydrolysis of L-alanyl-L-histidine | L-alanyl-L-histidine + H2O <-> L-alanine + L-histidine | cytoplasm | 3.4.11.23 | (626939.3.peg.1273 and 626939.3.peg.71) or 626939.3.peg.1559 or 626939.3.peg.636 or 626939.3.peg.730 | -
Hydrolysis of L-alanyl-L-leucine | L-alanyl-L-leucine + H2O <-> L-alanine + L-leucine | cytoplasm | 3.4.11.23 | (626939.3.peg.1273 and 626939.3.peg.71) or 626939.3.peg.1559 or 626939.3.peg.636 or 626939.3.peg.730 | -
Hydrolysis of L-alanyl-L-threonine | L-alanyl-L-threonine + H2O <-> L-alanine + L-threonine | cytoplasm | 3.4.11.23 | (626939.3.peg.1273 and 626939.3.peg.71) or 626939.3.peg.1559 or 626939.3.peg.636 or 626939.3.peg.730 | -
Hydrolysis of L-methionyl-L-alanine | H2O + L-methionyl-L-alanine <-> L-alanine + L-methionine | cytoplasm | 3.4.11.23 | (626939.3.peg.1273 and 626939.3.peg.71) or 626939.3.peg.1559 or 626939.3.peg.636 or 626939.3.peg.730 | -
Hydrolysis of Glycyl-L-methionine | Glycyl-L-methionine + H2O <-> Glycine + L-methionine | cytoplasm | 3.4.11.23 | (626939.3.peg.1273 and 626939.3.peg.71) or 626939.3.peg.1559 or 626939.3.peg.636 or 626939.3.peg.730 | -
Hydrolysis of Glycyl-L-asparagine | Glycyl-L-asparagine + H2O <-> L-asparagine + Glycine | cytoplasm | 3.4.11.23 | (626939.3.peg.1273 and 626939.3.peg.71) or 626939.3.peg.1559 or 626939.3.peg.636 or 626939.3.peg.730 | -
Hydrolysis of Glycyl-L-aspartate | Glycyl-L-aspartate + H2O <-> L-aspartate + Glycine | cytoplasm | 3.4.11.23 | (626939.3.peg.1273 and 626939.3.peg.71) or 626939.3.peg.1559 or 626939.3.peg.636 or 626939.3.peg.730 | -
Hydrolysis of Glycyl-L-glutamine | Glycyl-L-glutamine + H2O <-> L-glutamine + Glycine | cytoplasm | 3.4.11.23 | (626939.3.peg.1273 and 626939.3.peg.71) or 626939.3.peg.1559 or 626939.3.peg.636 or 626939.3.peg.730 | -
Hydrolysis of Glycyl-L-glutamate | Glycyl-L-glutamate + H2O <-> L-glutamate + Glycine | cytoplasm | 3.4.11.23 | (626939.3.peg.1273 and 626939.3.peg.71) or 626939.3.peg.1559 or 626939.3.peg.636 or 626939.3.peg.730 | -
Hydrolysis of Glycylleucine | Glycylleucine + H2O <-> Glycine + L-leucine | cytoplasm | 3.4.11.2 | (626939.3.peg.1273 and 626939.3.peg.71) or 626939.3.peg.1559 or 626939.3.peg.636 or 626939.3.peg.730 | -
Hydrolysis of Glycylphenylalanine | Glycylphenylalanine + H2O <-> Glycine + L-phenylalanine | cytoplasm | 3.4.11.2 | (626939.3.peg.1273 and 626939.3.peg.71) or 626939.3.peg.1559 or 626939.3.peg.636 or 626939.3.peg.730 | -
Hydrolysis of Prolylglycine | Glycylproline + H2O <-> Glycine + L-proline | cytoplasm | 3.4.13.18 | (626939.3.peg.1273 and 626939.3.peg.71) or 626939.3.peg.1559 or 626939.3.peg.636 or 626939.3.peg.730 | -
Hydrolysis of Glycyl-L-tyrosine | Glycyl-L-tyrosine + H2O <-> Glycine + L-tyrosine | cytoplasm | 3.4.11.23 | (626939.3.peg.1273 and 626939.3.peg.71) or 626939.3.peg.1559 or 626939.3.peg.636 or 626939.3.peg.730 | -
Gly-Cys aminopeptidase | Gly-Cys + H2O -> L-cysteine + Glycine | cytoplasm | - | (626939.3.peg.1273 and 626939.3.peg.71) or 626939.3.peg.1559 or 626939.3.peg.636 or 626939.3.peg.730 | -

Subsystem: Peptide metabolism